Betaine biosynthesis via choline pathway in Silicimonas algicola

Class: Amine and polyamine biosynthesis. Proteins placed by automatic annotation (unreviewed entries).

Sub-pathway: betaine aldehyde from choline (cytochrome c reductase route)
Step 1 of 1: choline dehydrogenase (EC 1.1.99.1). Genes: C8D95_101125 (A0A316GBG4)
  choline + A = betaine aldehyde + AH2 [RHEA:17433]

Not placed at a step:
Other members. Genes: betI (C8D95_101127, A0A316GBM2)
